purine deoxyribonucleosides salvage

Organism: Theobroma cacao
Source: CocoaCyc enzyme list, placed on PMN pathways by enzyme name (computationally predicted pathway/genome database)

Reactions in order:
1. 2'-deoxyadenosine + ATP => H+ + dAMP + ADP (EC 2.7.1.74, 2.7.1.76, 2.7.1.145; DEOXYADENOSINE-KINASE-RXN)
   enzyme: 2'-deoxyadenosine kinase, encoded by Thecc.08G186500
2. ATP + dAMP => ADP + dADP (EC 2.7.4.13, 2.7.4.11; DEOXYADENYLATE-KINASE-RXN)
   no enzyme is linked to this step in the database
3. ATP + dADP => ADP + dATP (EC 2.7.4.6; DADPKIN-RXN)
   no enzyme is linked to this step in the database
4. 2'-deoxyguanosine + ATP => H+ + dGMP + ADP (EC 2.7.1.74, 2.7.1.113, 2.7.1.145; DEOXYGUANOSINE-KINASE-RXN)
   enzyme: 2'-deoxyguanosine kinase, encoded by Thecc.08G186500
5. ATP + dGMP <=> ADP + dGDP (EC 2.7.4.13, 2.7.4.12; GMKALT-RXN)
   no enzyme is linked to this step in the database
6. ATP + dGDP => ADP + dGTP (EC 2.7.4.6; DGDPKIN-RXN)
   no enzyme is linked to this step in the database

Genes (1): Thecc.08G186500

Identifier: PWY-7224
Pathway class: Metabolic Clusters; Purine Nucleotide Salvage
Evidence in the reference record: experimental

Summary (from the reference record of this pathway):
General Background Deoxyribonucleotides are synthesised de novo at the diphosphate level through reduction of the 2’-hydroxyl group of the corresponding ribonucleotides (see adenosine deoxyribonucleotides de novo biosynthesis II and guanosine deoxyribonucleotides de novo biosynthesis II). This reduction is mediated by the key enzyme ribonucleoside-diphosphate reductase. The de novo synthesis of ribonucleotides is very expensive, and organisms have adapted to salvage potential precursors from their environment. Since nucleotides can not be imported into the cell due to the negative charge of the phosphate groups, salvage is limited to free bases and nucleosides. Salvage is very important for many types of organisms and cells. It has been shown that in quiescent or terminally differentiated mammalian cells, resting in the G0 phase, ribonucleotide reductase is not produced due to a block during transcription and the cells rely on salvage for deoxyribonucleotides for DNA repair [PMID 3044582, 1696835]. Similarly, the salvage pathway is the sole provider of deoxyribonucleotides to be used in DNA repair or mitochondrial DNA replication in G1 cells. The deoxyribonucleosides enter through the cell membrane by facilitated diffusion via a low affinity, high capacity, non-concentrative nucleoside carrier protein with a wide specificity, possessed by almost all animal cells [PMID 3048401]. The next step in the salvage pathway is the phosphorylation of the nucleosides to monophosphates. Once phosphorylation occurs, the nucleotides are trapped intracellularly due to their negative charge. About This Pathway The salvage of purine deoxynucleosides to deoxynucleotides is common, but not universal. For example, the yeast Saccharomyces cerevisiae does not have the enzymes that phosphorylate purine deoxynucleosides to deoxynucleoside monophopsphates, and thus is not able to utilize this salvage pathway. Mammalian cells contain four principal nucleoside kinase salvage enzymes, namely deoxycytidine kinase (DCK, EC 2.7.1.74), thymidine kinases 1 and 2 (TK1 and TK2, EC 2.7.1.21), and deoxyguanosine kinase (DGUOK, EC 2.7.1.113). In addition, adenosine kinase (ADK, EC 2.7.1.20) should also be considered a deoxyribonucleoside salvage enzyme, because it is can phosphorylate 2'-deoxyadenosine, although with much lower efficiency that the other enzymes [PMID 7494863]. The phosphorylation of purine deoxyribonucleosides in mammalian cells is mediated predominantly by two of these enzymes, the cytosolic deoxycytidine kinase (DCK) and the mitochondrial deoxyguanosine kinase (DGUOK). The mitochondrial deoxyguanosine kinase is responsible for phosphorylation of purine deoxyribonucleosides in the mitochondrial matrix. It phosphorylate 2'-deoxyguanosine and 2'-deoxyinosine with high affinity (Km < 25 μM) and 2'-deoxyadenosine with lower affinity (Km > 60 μM) [PMID 6295492]. Despite of its name, deoxycytidine kinase catalyzes the phosphorylation of not only 2'-deoxycytidine but also 2'-deoxyadenosine and 2'-deoxyguanosine [PMID 3030413, 7494863]. The enzyme can utilize either ATP or UTP as phosphoryl donors, and based on comparison of in vitro kinetic data of cytarabine phosphorylation by both compounds it has been suggested that UTP is the in vivo relevant donor [PMID 2021937, 1406603]. While there do not appear to exist dedicated enzymes that catalyze the phosphorylation of deoxyribonucleoside 5'-monophosphates to the diphosphate form, the enzymes that catalyze the phosphorylation of ribonucleoside monophosphates, namely adenylate kinase (EC 2.7.4.3) and guanylate kinase (EC 2.7.4.8), appear to also catalyze the reaction with the deoxynucleotides in all species studied so far [PMID 11008000]. Once the diphosphate forms are generated, they are phosphorylated to the triphosphate forms by the broad-substrate range nucleoside-diphosphate kinase (EC 2.7.4.6) [PMID 1659321, 12009894].
